Biotin metabolism in Mycolicibacterium canariasense
Subsystem of 228230.4 (emmamglass/ProbioticsAndWomensHealth), a genome-scale metabolic model of Mycolicibacterium canariasense. It holds 7 reactions and 11 genes.
The model file names no subsystems; reactions are grouped by the subsystem or pathway that their identifiers have in BiGG, VMH, KEGG or MetaCyc, so a group may be only a fragment of its pathway.
The model names genes by KEGG entries, such as gsu:GSU2628. These are probably homologs, not this organism's own genes.

1. Pimelyl-[Acyl-Carrier Protein] Methyl Ester Hydrolase (rxn16573_c), EC 3.1.1.85
   O-[S-(6-methoxycarbonylhexanoyl)pantetheine-4'-phosphoryl]-L-serine(1-) residue + H2O <-> 7-Hydroxy-7-oxoheptanoyl-[acyl-carrier protein] + Methanol  (cytosol)
   Genes: gsu:GSU2628

2. S-Adenosyl-L-Methionine:Malonyl-Coa O-Methyltransferase (rxn16385_c), EC 2.1.1.197
   S-Adenosyl-L-methionine + Malonyl-CoA <-> Malonyl-CoA methyl ester + S-Adenosyl-homocysteine  (cytosol)
   Genes: nzo:SAMEA4504057_1149 or apel:CA267_002840 or aym:YM304_13540 or spyg:YGS_C1P1564

3. 6-Carboxyhexanoyl-Coa:L-Alanine C-Carboxyhexanoyltransferase (Decarboxylating) (rxn02297_c), EC 2.3.1.47
   L-Alanine + H+ + Pimeloyl-CoA <-> 8-Amino-7-oxononanoate + CoA + CO2  (cytosol)
   Genes: mgo:AFA91_23930

4. 7,8-diaminonanoate transaminase (rxn27779_c), EC 2.6.1.62
   S-Adenosyl-L-methionine + 8-Amino-7-oxononanoate <-> 7-8-Diaminononanoate + S-Adenosyl-4-methylthio-2-oxobutanoate  (cytosol)
   Genes: myv:G155_14555

5. 7,8-Diaminononanoate:carbon-dioxide cyclo-ligase (rxn27785_c), EC 6.3.3.3
   ATP + CO2 + 7-8-Diaminononanoate -> Dethiobiotin + ADP + Phosphate + 3 H+  (cytosol)
   Genes: sgl:SG1466 or mcht:MCHIJ_40650

6. Biotin:CoA ligase (AMP-forming) (rxn00792_c), EC 6.2.1.11, 6.3.4.10, 6.3.4.11
   BIOT + ATP -> Biotinyl-5-AMP + PPi  (cytosol)
   Genes: saly:E8E00_00580 or myn:MyAD_08205

7. Biotinyl-5'-AMP:apo-[carboxylase] ligase (AMP-forming) (rxn06864_c), EC 6.3.4.10, 6.3.4.11, 6.3.4.15
   Apo-[carboxylase] + Biotinyl-5-AMP <-> AMP + 2 H+ + Holo-[carboxylase]  (cytosol)
   Genes: saly:E8E00_00580 or myn:MyAD_08205